Teichoic acid biosynthesis in Secundilactobacillus kimchicus JCM 15530

Class: Cell wall biogenesis. Proteins placed by automatic annotation (unreviewed entries).

Member: N-acetylglucosaminyldiphosphoundecaprenol N-acetyl-beta-D-mannosaminyltransferase (EC 2.4.1.187). Genes: FC96_GL001720 (A0A0R1HNI7)
  UDP-N-acetyl-alpha-D-mannosamine + N-acetyl-alpha-D-glucosaminyl-di-trans,octa-cis-undecaprenyl diphosphate = N-acetyl-beta-D-mannosaminyl-(1->4)-N-acetyl-alpha-D-glucosaminyl di-trans,octa-cis-undecaprenyl diphosphate + UDP + H(+) [RHEA:16053]
